Organism: Chenopodium quinoa
Source: MapMan bin assignment (PLAZA 5.0)

Ribosome biogenesis (522):
LOC110714335, AUR62024985, LOC110692136, LOC110688230, LOC110684107, LOC110737273, AUR62041563, LOC110710145, AUR62030778, LOC110710200, AUR62016174, LOC110699369, LOC110727350, AUR62015129, LOC110693844, AUR62017905, LOC110712856, AUR62012303, LOC110712024, LOC110713602, AUR62035665, AUR62015585, AUR62035029, AUR62010616, AUR62008650,
AUR62010740, AUR62034103, AUR62026957, LOC110681824, AUR62043501, AUR62025092, LOC110700247, AUR62017949, AUR62010754, LOC110714380, LOC110690663, AUR62011246, LOC110727466, LOC110714836, LOC110682758, AUR62026891, AUR62042508, AUR62027060, LOC110688118, LOC110713008, LOC110730919, AUR62004202, LOC110683305, AUR62006261, AUR62036500,
LOC110688020, LOC110700940, AUR62020948, LOC110736829, LOC110723328, LOC110699331, AUR62014947, LOC110692923, LOC110720477, LOC110705170, LOC110713655, LOC110731821, LOC110696772, LOC110727106, AUR62033036, LOC110730337, LOC110708040, LOC110704775, AUR62033193, LOC110688522, AUR62028108, AUR62039423, LOC110687960, LOC110690681, AUR62023088,
AUR62005225, LOC110713442, LOC110732219, LOC110731242, AUR62033496, AUR62026768, LOC110728784, AUR62008505, AUR62034184, LOC110689769, LOC110696290, AUR62025925, LOC110684622, LOC110732682, AUR62010296, LOC110697674, AUR62028775, LOC110732975, AUR62001075, AUR62011168, AUR62032319, AUR62025353, AUR62000198, LOC110689720, LOC110705349,
AUR62028593, LOC110720266, LOC110718121, AUR62024078, LOC110700487, AUR62042746, LOC110688043, AUR62030474, AUR62039311, LOC110740291, LOC110721877, LOC110686086, AUR62039998, AUR62040759, AUR62021325, AUR62037688, LOC110699648, AUR62030745, LOC110692783, LOC110712681, AUR62017178, AUR62025094, AUR62001117, LOC110698819, AUR62024463,
LOC110702979, LOC110710199, AUR62010174, LOC110734737, AUR62012335, LOC110721541, LOC110727064, AUR62003538, LOC110728597, LOC110692805, LOC110721581, AUR62043357, AUR62026938, LOC110722394, AUR62026892, AUR62023048, AUR62010741, AUR62025079, AUR62034729, LOC110711377, LOC110689822, AUR62005237, LOC110692288, AUR62028511, LOC110728334,
AUR62036090, LOC110739003, LOC110706979, LOC110699217, AUR62028608, AUR62029644, LOC110682491, AUR62014930, LOC110722602, LOC110707269, AUR62040781, LOC110730677, LOC110721563, AUR62019744, LOC110690750, LOC110715713, AUR62024465, LOC110720479, LOC110690295, LOC110699253, LOC110731816, AUR62024433, LOC110721873, LOC110684354, LOC110730987,
AUR62012455, AUR62022302, LOC110725654, LOC110715848, LOC110694108, AUR62006124, AUR62015502, AUR62013504, LOC110706618, LOC110728516, AUR62032727, LOC110698116, AUR62026671, LOC110684426, LOC110698762, LOC110714078, LOC110737769, LOC110715780, AUR62042000, LOC110705526, AUR62004559, AUR62029640, LOC110710364, LOC110728790, AUR62012439,
LOC110701065, LOC110690568, LOC110682791, AUR62041562, LOC110727502, LOC110705113, LOC110721876, LOC110717238, LOC110699708, AUR62000941, LOC110700124, AUR62025292, AUR62031787, LOC110727361, LOC110730986, AUR62010096, LOC110714930, LOC110684424, LOC110729642, LOC110682114, AUR62032690, LOC110731605, AUR62010736, AUR62043266, LOC110720257,
AUR62034125, LOC110709665, LOC110705764, LOC110704152, LOC110700591, LOC110711678, LOC110734368, LOC110690707, LOC110696581, AUR62008493, LOC110738150, AUR62012194, AUR62010739, AUR62002354, LOC110721093, AUR62028575, LOC110734559, LOC110710837, AUR62028474, AUR62044681, AUR62001583, LOC110735473, LOC110734302, LOC110685798, LOC110701951,
LOC110698443, AUR62036383, LOC110683400, LOC110704956, AUR62017852, AUR62023027, LOC110717830, AUR62018191, LOC110712811, AUR62006210, LOC110734231, LOC110689789, AUR62039111, AUR62006159, AUR62012809, AUR62035669, LOC110701258, LOC110732983, LOC110712477, LOC110736816, AUR62030870, AUR62042607, AUR62000798, LOC110688828, AUR62020200,
LOC110693626, LOC110711861, LOC110682431, LOC110683480, AUR62031563, LOC110728004, LOC110716808, LOC110726555, AUR62027298, AUR62025557, LOC110707300, LOC110716440, LOC110704183, LOC110700356, LOC110712382, AUR62012190, AUR62036834, LOC110729717, AUR62008687, AUR62033145, AUR62036041, LOC110729900, LOC110689118, AUR62025903, AUR62014125,
LOC110709319, LOC110683190, AUR62036617, AUR62028806, LOC110688472, LOC110711870, LOC110703456, AUR62026609, AUR62012333, LOC110714856, AUR62033065, LOC110712288, LOC110731302, AUR62043152, LOC110692489, AUR62025466, LOC110721262, LOC110724719, AUR62010737, LOC110710295, AUR62031065, LOC110689297, LOC110705894, LOC110737012, LOC110683722,
AUR62014254, AUR62000393, LOC110729709, LOC110699053, AUR62012226, AUR62001800, LOC110684168, LOC110711507, LOC110700479, AUR62024337, AUR62005026, LOC110685862, LOC110734045, LOC110721564, LOC110684281, LOC110731046, AUR62020969, LOC110728581, LOC110701932, AUR62031369, AUR62039750, LOC110737829, LOC110703361, LOC110725655, AUR62012748,
LOC110699644, LOC110728079, AUR62024655, AUR62010460, AUR62000488, LOC110701097, AUR62040437, AUR62021346, LOC110688042, LOC110703280, AUR62011815, LOC110683001, LOC110738873, AUR62012080, LOC110696501, LOC110728216, AUR62037800, LOC110705384, AUR62015117, LOC110726749, AUR62040577, LOC110702474, LOC110690317, AUR62008373, LOC110725213,
AUR62015959, LOC110736312, LOC110717063, LOC110737774, AUR62028544, LOC110731881, LOC110711669, LOC110726365, AUR62010278, AUR62022117, LOC110696600, LOC110731194, LOC110740245, AUR62011120, AUR62015098, LOC110714075, AUR62024916, LOC110727939, LOC110699370, LOC110739077, AUR62007622, LOC110709233, AUR62041063, LOC110682547, AUR62005033,
LOC110696558, LOC110710281, LOC110682557, LOC110689192, AUR62011924, AUR62021333, AUR62030515, LOC110734498, LOC110733052, LOC110721614, LOC110717402, AUR62040675, LOC110707045, LOC110724600, LOC110696549, LOC110697493, LOC110726458, LOC110712633, LOC110699599, AUR62044270, LOC110700988, AUR62040779, AUR62020111, AUR62013092, LOC110727962,
LOC110722573, LOC110685360, LOC110683499, LOC110692637, AUR62016116, LOC110720497, LOC110694478, LOC110684138, LOC110713149, AUR62013646, AUR62008685, LOC110704473, LOC110730909, AUR62035735, LOC110683706, AUR62009405, LOC110687634, AUR62009367, LOC110739186, AUR62037313, LOC110689764, AUR62003266, LOC110730545, AUR62042204, AUR62027202,
LOC110692304, AUR62026831, AUR62012293, LOC110728519, LOC110699579, LOC110699323, LOC110732979, LOC110688173, AUR62009759, AUR62032333, AUR62021601, LOC110728100, AUR62032240, AUR62029620, AUR62014975, LOC110688246, LOC110704807, LOC110735377, LOC110683560, LOC110683723, AUR62039964, AUR62011121, LOC110712383, AUR62027027, LOC110729614,
LOC110728787, AUR62026626, LOC110688326, LOC110689176, AUR62017904, LOC110711835, LOC110735488, LOC110727992, LOC110707302, LOC110720394, LOC110710178, AUR62013411, LOC110688826, AUR62037007, AUR62032320, LOC110739230, LOC110694474, LOC110701173, LOC110682057, AUR62004917, LOC110727862, AUR62028336, AUR62010443, LOC110705362, LOC110712497,
AUR62011452, LOC110702905, AUR62005170, AUR62022675, LOC110698690, LOC110704396, AUR62018007, LOC110689409, AUR62029634, AUR62016163, LOC110702995, LOC110726701, AUR62018034, LOC110736394, AUR62038313, LOC110715952, LOC110737905, LOC110690290, AUR62015934, AUR62039092, AUR62023152, LOC110683707

Aminoacyl-tRNA synthetase activities (112):
AUR62010256, LOC110730914, AUR62040861, AUR62032217, LOC110722383, AUR62028574, LOC110682100, AUR62022131, LOC110703817, LOC110700272, AUR62041375, LOC110702074, LOC110709869, LOC110724714, AUR62029614, AUR62034190, LOC110734355, AUR62015690, AUR62001366, LOC110727332, LOC110732637, LOC110694486, AUR62015043, LOC110739136, LOC110729342,
AUR62019760, AUR62034373, AUR62023712, LOC110718371, LOC110682467, AUR62023713, LOC110740232, LOC110722562, LOC110698990, AUR62038865, AUR62034498, AUR62014941, LOC110729319, LOC110727053, AUR62029185, LOC110701884, LOC110717395, LOC110735761, AUR62005012, AUR62034823, LOC110717330, AUR62010207, LOC110694217, AUR62012429, LOC110733115,
AUR62005286, LOC110737036, AUR62031020, AUR62034730, LOC110722540, LOC110715549, LOC110735131, AUR62023347, AUR62031019, LOC110738795, AUR62038698, LOC110738609, AUR62031552, LOC110727049, AUR62009961, LOC110712279, LOC110718968, LOC110689283, AUR62023346, AUR62010877, LOC110704823, LOC110683271, AUR62028546, LOC110716259, LOC110687824,
LOC110731305, AUR62024937, LOC110706623, LOC110727881, LOC110692508, LOC110732783, AUR62004905, LOC110727533, AUR62028350, LOC110709672, LOC110738613, LOC110721602, AUR62012943, LOC110713434, LOC110711477, AUR62012745, AUR62014111, AUR62044762, LOC110717841, LOC110702098, LOC110715009, AUR62042626, LOC110715925, LOC110705514, LOC110730094,
LOC110715490, AUR62002480, LOC110704453, LOC110682897, LOC110718940, LOC110735262, LOC110726666, AUR62013381, AUR62007554, LOC110694485, AUR62010759, LOC110712870

MRNA quality control (55):
- AUR62000152
- AUR62010330
- AUR62014974
- AUR62018227
- AUR62020041
- AUR62020615
- AUR62023203
- AUR62025851
- AUR62028174
- AUR62030016
- AUR62031139
- AUR62036544
- AUR62039056
- AUR62039531
- AUR62039863
- AUR62041252
- AUR62042842
- AUR62043127
- LOC110682172 (actin cytoskeleton-regulatory complex protein PAN1-like)
- LOC110682777 (regulator of nonsense transcripts UPF3-like)
- LOC110688360 (serine/arginine repetitive matrix protein 1-like)
- LOC110690283 (serine/arginine-rich splicing factor SR45-like)
- LOC110694409 (protein mago nashi homolog 2)
- LOC110696517 (regulator of nonsense transcripts UPF3-like)
- LOC110698537 (serine/threonine-protein kinase SMG1-like)
- LOC110698745 (protein MLN51 homolog)
- LOC110700506 (eukaryotic peptide chain release factor subunit 1-3)
- LOC110700976 (protein SMG7-like)
- LOC110701147 (protein PELOTA 1-like)
- LOC110701153 (protein PELOTA 1-like)
- LOC110702890 (pinin-like)
- LOC110703329 (protein MLN51 homolog)
- LOC110705010 (serine/threonine-protein kinase SMG1-like)
- LOC110705344 (HBS1-like protein)
- LOC110710582 (protein SMG7-like)
- LOC110711704 (protein SMG7-like)
- LOC110711793 (partner of Y14 and mago-like)
- LOC110714123 (ankyrin repeat and zinc finger domain-containing protein 1-like)
- LOC110714999 (partner of Y14 and mago-like)
- LOC110715945 (E3 ubiquitin-protein ligase listerin-like)
- LOC110716748 (eukaryotic initiation factor 4A-3)
- LOC110717770 (protein SMG9-like)
- LOC110718182 (actin cytoskeleton-regulatory complex protein PAN1-like)
- LOC110718280 (nuclear export mediator factor NEMF-like)
- LOC110720340 (regulator of nonsense transcripts UPF2-like)
- LOC110721404 (ankyrin repeat and zinc finger domain-containing protein 1-like)
- LOC110721835 (E3 ubiquitin-protein ligase listerin-like)
- LOC110725676 (eukaryotic peptide chain release factor GTP-binding subunit ERF3A-like)
- LOC110726534 (eukaryotic peptide chain release factor subunit 1-3)
- LOC110730252 (regulator of nonsense transcripts 1 homolog)
- LOC110730878 (uncharacterized LOC110730878)
- LOC110732460 (regulator of nonsense transcripts 1 homolog)
- LOC110736297 (protein SMG7-like)
- LOC110736471 (protein PELOTA 1-like)
- LOC110739141 (eukaryotic peptide chain release factor GTP-binding subunit ERF3A-like)

Translation initiation (113):
- AUR62000571
- AUR62002458
- AUR62002465
- AUR62003418
- AUR62003505
- AUR62004771
- AUR62005245
- AUR62006434
- AUR62006649
- AUR62006924
- AUR62007100
- AUR62010255
- AUR62012693
- AUR62012822
- AUR62015260
- AUR62015666
- AUR62015781
- AUR62015955
- AUR62016176
- AUR62017806
- AUR62018061
- AUR62018486
- AUR62019963
- AUR62020537
- AUR62023377
- AUR62024243
- AUR62024517
- AUR62025338
- AUR62026145
- AUR62026616
- AUR62026623
- AUR62028129
- AUR62028567
- AUR62029423
- AUR62029669
- AUR62029789
- AUR62032182
- AUR62032540
- AUR62033522
- AUR62034877
- AUR62035464
- AUR62036107
- AUR62037481
- AUR62042161
- AUR62043363
- AUR62043617
- LOC110682445 (polyadenylate-binding protein 2-like)
- LOC110683367 (eukaryotic translation initiation factor 3 subunit G-like)
- LOC110683426 (eukaryotic translation initiation factor 3 subunit F-like)
- LOC110684183 (eukaryotic translation initiation factor 2 subunit alpha homolog)
- LOC110685617 (eukaryotic translation initiation factor 2 subunit beta-like)
- LOC110686373 (translation initiation factor eIF-2B subunit beta-like)
- LOC110688027 (translation initiation factor eIF-2B subunit alpha-like)
- LOC110688293 (eukaryotic translation initiation factor 3 subunit F-like)
- LOC110688353 (eukaryotic translation initiation factor 3 subunit G-like)
- LOC110688535 (eukaryotic translation initiation factor 2 subunit alpha homolog)
- LOC110688722 (translation initiation factor eIF-2B subunit beta-like)
- LOC110689253 (eIF-2-alpha kinase GCN2-like)
- LOC110691170 (polyadenylate-binding protein 2-like)
- LOC110692931 (eukaryotic translation initiation factor-like)
- LOC110701009 (translation initiation factor eIF-2B subunit gamma-like)
- LOC110701088 (translation initiation factor eIF-2B subunit epsilon-like)
- LOC110701409 (protein ILITYHIA-like)
- LOC110704177 (polyadenylate-binding protein 5-like)
- LOC110704434 (eukaryotic translation initiation factor 2 subunit beta-like)
- LOC110704788 (eukaryotic translation initiation factor NCBP-like)
- LOC110705412 (eukaryotic initiation factor 4A-9-like)
- LOC110705413 (eukaryotic initiation factor 4A-9-like)
- LOC110705612 (eukaryotic translation initiation factor 3 subunit L-like)
- LOC110707351 (eukaryotic translation initiation factor 3 subunit E-like)
- LOC110707515 (eukaryotic translation initiation factor NCBP-like)
- LOC110709588 (eukaryotic translation initiation factor 4B2-like)
- LOC110710503 (eukaryotic translation initiation factor 3 subunit C-like)
- LOC110714092 (eukaryotic translation initiation factor 3 subunit M-like)
- LOC110714221 (eukaryotic translation initiation factor 1A-like)
- LOC110714744 (eukaryotic translation initiation factor 3 subunit H)
- LOC110715786 (eukaryotic translation initiation factor-like)
- LOC110717422 (eukaryotic translation initiation factor 2A-like)
- LOC110717894 (eukaryotic translation initiation factor 2 subunit 3, X-linked-like)
- LOC110718232 (eIF-2-alpha kinase GCN2-like)
- LOC110720117 (eukaryotic translation initiation factor 2 subunit beta-like)
- LOC110720955 (protein translation factor SUI1 homolog 2-like)
- LOC110721476 (eukaryotic translation initiation factor 3 subunit M-like)
- LOC110721567 (eukaryotic translation initiation factor 4G-like)
- LOC110721840 (eukaryotic translation initiation factor 3 subunit K-like)
- LOC110721866 (eukaryotic translation initiation factor-like)
- LOC110722739 (ABC transporter F family member 3-like)
- LOC110724848 (translation initiation factor eIF-2B subunit delta-like)
- LOC110725200 (eukaryotic translation initiation factor 1A)
- LOC110726030 (eukaryotic translation initiation factor 2 subunit alpha homolog)
- LOC110726105 (translation initiation factor eIF-2B subunit delta-like)
- LOC110726710 (translation initiation factor eIF-2B subunit alpha-like)
- LOC110727073 (eukaryotic translation initiation factor 5B-like)
- LOC110727081 (eukaryotic translation initiation factor 5B-like)
- LOC110728167 (translation initiation factor eIF-2B subunit delta-like)
- LOC110728390 (eukaryotic initiation factor 4A-9-like)
- LOC110728391 (eukaryotic initiation factor 4A-9)
- LOC110728828 (eukaryotic translation initiation factor 4E-1-like)
- LOC110729636 (eukaryotic translation initiation factor 3 subunit C-like)
- LOC110731229 (eukaryotic translation initiation factor 4G-like)
- LOC110731346 (eukaryotic translation initiation factor 2 subunit beta-like)
- LOC110732270 (ABC transporter F family member 3-like)
- LOC110736336 (translation initiation factor eIF-2B subunit gamma-like)
- LOC110736416 (protein krasavietz-like)
- LOC110736421 (translation initiation factor eIF-2B subunit epsilon-like)
- LOC110736730 (protein ILITYHIA-like)
- LOC110736808 (eukaryotic translation initiation factor 3 subunit A-like)
- LOC110737749 (eukaryotic translation initiation factor 3 subunit D-like)
- LOC110738666 (eukaryotic translation initiation factor 3 subunit I-like)
- LOC110738671 (eukaryotic translation initiation factor 2 subunit gamma-like)
- LOC110738672 (eukaryotic translation initiation factor 3 subunit I-like)
- LOC110738701 (eukaryotic translation initiation factor 2 subunit gamma-like)
- LOC110738739 (eukaryotic translation initiation factor 2A-like)

Translation elongation (54):
- LOC110683726 (elongation factor 1-alpha)
- AUR62030923
- LOC110721258 (elongation factor 1-alpha)
- LOC110683725 (elongation factor 1-alpha)
- LOC110683730 (elongation factor 1-alpha)
- AUR62026903
- LOC110710249 (elongation factor 1-alpha)
- LOC110716609 (deoxyhypusine synthase-like)
- LOC110700372 (diphthine methyltransferase homolog)
- LOC110716797 (deoxyhypusine synthase-like)
- AUR62035146
- LOC110682773 (elongation factor 1-gamma 1-like)
- AUR62005863
- LOC110696520 (elongation factor 1-gamma 2-like)
- AUR62042417
- AUR62004741
- LOC110710252 (elongation factor 1-alpha)
- LOC110713289 (eukaryotic translation initiation factor 5A-4-like)
- LOC110734383 (deoxyhypusine hydroxylase-like)
- AUR62020767
- LOC110710187 (elongation factor 1-alpha-like)
- AUR62013106
- LOC110713136 (elongation factor 1-delta)
- LOC110733837 (uncharacterized LOC110733837)
- AUR62042585
- LOC110706389 (eukaryotic translation initiation factor 5A)
- LOC110701022 (elongation factor 1-beta 2-like)
- AUR62006065
- AUR62036350
- LOC110710251 (elongation factor 1-alpha)
- AUR62037510
- LOC110683732 (elongation factor 1-alpha-like)
- LOC110682772 (elongation factor 1-gamma 2-like)
- LOC110733853 (elongation factor 1-delta-like)
- LOC110710250 (elongation factor 1-alpha)
- LOC110704998 (uncharacterized LOC110704998)
- AUR62010111
- AUR62042586
- LOC110698930 (uncharacterized LOC110698930)
- LOC110739403 (elongation factor 2)
- LOC110721127 (deoxyhypusine synthase-like)
- AUR62030941
- LOC110706390 (eukaryotic translation initiation factor 5A-4-like)
- LOC110740050 (2-(3-amino-3-carboxypropyl)histidine synthase subunit 2-like)
- LOC110683729 (elongation factor 1-alpha-like)
- LOC110696524 (elongation factor 1-gamma 2-like)
- AUR62032855
- LOC110686043 (deoxyhypusine synthase)
- LOC110737681 (probable diphthine methyl ester synthase)
- LOC110736352 (elongation factor 1-beta 2-like)
- AUR62026906
- LOC110733148 (deoxyhypusine hydroxylase-like)
- LOC110713277 (eukaryotic translation initiation factor 5A)
- LOC110683731 (elongation factor 1-alpha)

Translation termination (5):
- AUR62010433
- AUR62013671
- LOC110705140 (ABC transporter E family member 2-like)
- LOC110714543 (ABC transporter E family member 2-like)
- LOC110714651 (ABC transporter E family member 2-like)

Organelle machinery (232):
AUR62001047, AUR62001080, AUR62001682, AUR62002860, AUR62003563, AUR62004807, AUR62004880, AUR62004904, AUR62004906, AUR62004907, AUR62005032, AUR62005217, AUR62005282, AUR62005602, AUR62005603, AUR62006005, AUR62007082, AUR62008136, AUR62010020, AUR62010099, AUR62010365, AUR62010941, AUR62011139, AUR62012679, AUR62012772,
AUR62013349, AUR62013383, AUR62014115, AUR62014977, AUR62015091, AUR62015145, AUR62015449, AUR62015765, AUR62017777, AUR62017813, AUR62017836, AUR62017877, AUR62018176, AUR62018563, AUR62018859, AUR62019167, AUR62019404, AUR62019712, AUR62019945, AUR62020100, AUR62020856, AUR62020993, AUR62021207, AUR62021454, AUR62021595,
AUR62021886, AUR62023093, AUR62023199, AUR62023305, AUR62023618, AUR62024126, AUR62024466, AUR62025126, AUR62025890, AUR62026045, AUR62026427, AUR62026431, AUR62027459, AUR62027460, AUR62028378, AUR62028534, AUR62028718, AUR62030017, AUR62030121, AUR62030169, AUR62030497, AUR62030797, AUR62030957, AUR62031034, AUR62031174,
AUR62032753, AUR62032756, AUR62033752, AUR62034098, AUR62034219, AUR62034601, AUR62035212, AUR62036023, AUR62036161, AUR62036216, AUR62036342, AUR62036591, AUR62037130, AUR62038001, AUR62038041, AUR62039003, AUR62039224, AUR62039587, AUR62039989, AUR62040532, AUR62040646, AUR62040906, AUR62041694, AUR62041876, AUR62042176,
AUR62042335, AUR62042350, AUR62043493, LOC110681873, LOC110681909, LOC110681934, LOC110682156, LOC110682211, LOC110682219, LOC110683071, LOC110683473, LOC110683693, LOC110683715, LOC110683800, LOC110686397, LOC110686506, LOC110687744, LOC110687896, LOC110687988, LOC110688256, LOC110688756, LOC110689393, LOC110689679, LOC110690124, LOC110690704,
LOC110692144, LOC110692145, LOC110693148, LOC110693634, LOC110694452, LOC110696310, LOC110698593, LOC110698674, LOC110698782, LOC110699012, LOC110699492, LOC110699913, LOC110700071, LOC110700255, LOC110700266, LOC110700387, LOC110700665, LOC110700780, LOC110701067, LOC110701921, LOC110701981, LOC110702975, LOC110703263, LOC110703376, LOC110704603,
LOC110704957, LOC110705202, LOC110705341, LOC110705707, LOC110706079, LOC110706371, LOC110706926, LOC110706965, LOC110707303, LOC110707565, LOC110709379, LOC110710196, LOC110710332, LOC110710473, LOC110710544, LOC110712661, LOC110713104, LOC110713121, LOC110714167, LOC110714234, LOC110714325, LOC110714360, LOC110714442, LOC110715734, LOC110715763,
LOC110717537, LOC110717732, LOC110717831, LOC110717900, LOC110718166, LOC110718423, LOC110719796, LOC110719967, LOC110720032, LOC110720427, LOC110720963, LOC110721432, LOC110721869, LOC110722726, LOC110724792, LOC110724819, LOC110726669, LOC110726814, LOC110727508, LOC110727522, LOC110727816, LOC110728047, LOC110728146, LOC110728192, LOC110728208,
LOC110728626, LOC110730080, LOC110730310, LOC110730664, LOC110730869, LOC110731361, LOC110731456, LOC110731461, LOC110731577, LOC110731672, LOC110732257, LOC110732403, LOC110732406, LOC110732644, LOC110732731, LOC110732951, LOC110733819, LOC110734183, LOC110735477, LOC110735482, LOC110736397, LOC110736763, LOC110736838, LOC110737013, LOC110737674,
LOC110737694, LOC110737849, LOC110738628, LOC110738903, LOC110739072, LOC110739305, LOC110739782

MapMan bin: Protein biosynthesis
Identifier: 17
Child terms with annotated genes: Protein biosynthesis > ribosome biogenesis (522); Protein biosynthesis > aminoacyl-tRNA synthetase activities (112); Protein biosynthesis > mRNA quality control (55); Protein biosynthesis > translation initiation (113); Protein biosynthesis > translation elongation (54); Protein biosynthesis > translation termination (5); Protein biosynthesis > organelle machinery (232)
